Butanoate metabolism - Cronobacter muytjensii
KEGG pathway cmw00650
Organism: Cronobacter muytjensii (Prokaryotes > Bacteria > Enterobacteria > Cronobacter)
Genes are placed on KEGG's reference pathway by orthology. The organism may not use every step.
Class: Metabolism > Carbohydrate metabolism

[GABA (gamma-Aminobutyrate) shunt (module M00027, partly present)]
1) L-Glutamate => 4-Aminobutanoate. Reaction R00261. No gene is listed for this step.
2) 4-Aminobutanoate <=> Succinate semialdehyde. 4-Aminobutanoate + 2-Oxoglutarate <=> Succinate semialdehyde + L-Glutamate (R01648, EC 2.6.1.19). Catalysed by 4-aminobutyrate aminotransferase: AFK63_19745; 4-aminobutyrate aminotransferase / (S)-3-amino-2-methylpropionate transaminase / 5-aminovalerate transaminase: AFK63_05575.
3) Succinate semialdehyde => Succinate. Succinate semialdehyde + NAD+ + H2O <=> Succinate + NADH + H+ (R00713, EC 1.2.1.16, 1.2.1.24). Catalysed by succinate-semialdehyde dehydrogenase / glutarate-semialdehyde dehydrogenase: gabD (AFK63_16660); succinate-semialdehyde dehydrogenase: AFK63_08680. Alternatively: Succinate semialdehyde + NADP+ + H2O <=> Succinate + NADPH + H+ (R00714, EC 1.2.1.16, 1.2.1.79). Catalysed by succinate-semialdehyde dehydrogenase / glutarate-semialdehyde dehydrogenase: gabD; succinate-semialdehyde dehydrogenase: AFK63_08680.

[Further reactions]
Acetyl-CoA <=> Acetoacetyl-CoA. 2 Acetyl-CoA <=> CoA + Acetoacetyl-CoA (R00238, EC 2.3.1.9). Catalysed by acetyl-CoA C-acetyltransferase: AFK63_02410.
Succinate <=> Fumarate. Quinone + Succinate <=> Hydroquinone + Fumarate (R02164, EC 1.3.5.1). Catalysed by succinate dehydrogenase flavoprotein subunit: sdhA (AFK63_12550); succinate dehydrogenase iron-sulfur subunit: sdhB (AFK63_12545); succinate dehydrogenase cytochrome b subunit: sdhC (AFK63_12560); succinate dehydrogenase membrane anchor subunit: sdhD (AFK63_12555); succinate dehydrogenase flavoprotein subunit: AFK63_01110; succinate dehydrogenase iron-sulfur subunit: AFK63_01105; succinate dehydrogenase subunit C: AFK63_01100; succinate dehydrogenase subunit D: AFK63_01095.
Pyruvate => Acetyl-CoA. Acetyl-CoA + Formate <=> CoA + Pyruvate (R00212, EC 2.3.1.54). Catalysed by formate C-acetyltransferase: AFK63_11670.
Pyruvate => (S)-2-Acetolactate. (S)-2-Acetolactate + CO2 <=> 2 Pyruvate (R00226, EC 2.2.1.6). Catalysed by acetolactate synthase I/II/III large subunit: AFK63_04225, AFK63_15050, AFK63_17445; acetolactate synthase I/III small subunit: ilvH (AFK63_15045); acetolactate synthase II small subunit: ilvM (AFK63_17440).
(S)-2-Acetolactate => (R)-Acetoin. (S)-2-Acetolactate <=> (R)-Acetoin + CO2 (R02948, EC 4.1.1.5). Catalysed by acetolactate decarboxylase: AFK63_04220.
(R)-Acetoin <=> (R,R)-Butane-2,3-diol. (R,R)-Butane-2,3-diol + NAD+ <=> (R)-Acetoin + NADH + H+ (R02946, EC 1.1.1.4). Catalysed by meso-butanediol dehydrogenase / (S,S)-butanediol dehydrogenase / diacetyl reductase: AFK63_04230.
Diacetyl => (R)-Acetoin. (R)-Acetoin + NAD+ <=> Diacetyl + NADH + H+ (R02855, EC 1.1.1.303). Catalysed by meso-butanediol dehydrogenase / (S,S)-butanediol dehydrogenase / diacetyl reductase: AFK63_04230.
Diacetyl => (S)-Acetoin. Diacetyl + NADH + H+ <=> (S)-Acetoin + NAD+ (R09078, EC 1.1.1.304). Catalysed by meso-butanediol dehydrogenase / (S,S)-butanediol dehydrogenase / diacetyl reductase: AFK63_04230; meso-butanediol dehydrogenase / (S,S)-butanediol dehydrogenase / diacetyl reductase: AFK63_08940.
(S)-Acetoin <=> (S,S)-Butane-2,3-diol. (S,S)-Butane-2,3-diol + NAD+ <=> (S)-Acetoin + NADH + H+ (R03707, EC 1.1.1.76). Catalysed by meso-butanediol dehydrogenase / (S,S)-butanediol dehydrogenase / diacetyl reductase: AFK63_04230; meso-butanediol dehydrogenase / (S,S)-butanediol dehydrogenase / diacetyl reductase: AFK63_08940.
Pyruvate => Acetyl-CoA. 2 Reduced ferredoxin + Acetyl-CoA + CO2 + 2 H+ <=> 2 Oxidized ferredoxin + Pyruvate + CoA (R01196, EC 1.2.7.1). Catalysed by pyruvate-ferredoxin/flavodoxin oxidoreductase: AFK63_08185.
Butanal => Butanoyl-CoA. Butanal + CoA + NAD+ <=> Butanoyl-CoA + NADH + H+ (R01172, EC 1.2.1.10). Catalysed by acetaldehyde dehydrogenase / alcohol dehydrogenase: AFK63_07430.
Crotonoyl-CoA <=> (S)-3-Hydroxybutanoyl-CoA. (S)-3-Hydroxybutanoyl-CoA <=> Crotonoyl-CoA + H2O (R03026, EC 4.2.1.17). Catalysed by 3-hydroxyacyl-CoA dehydrogenase / enoyl-CoA hydratase / 3-hydroxybutyryl-CoA epimerase: fadJ (AFK63_04375); 3-hydroxyacyl-CoA dehydrogenase / enoyl-CoA hydratase / 3-hydroxybutyryl-CoA epimerase / enoyl-CoA isomerase: fadB (AFK63_17075).
(S)-3-Hydroxybutanoyl-CoA <=> Acetoacetyl-CoA. (S)-3-Hydroxybutanoyl-CoA + NAD+ <=> Acetoacetyl-CoA + NADH + H+ (R01975, EC 1.1.1.35). Catalysed by 3-hydroxyacyl-CoA dehydrogenase / enoyl-CoA hydratase / 3-hydroxybutyryl-CoA epimerase: fadJ; 3-hydroxyacyl-CoA dehydrogenase / enoyl-CoA hydratase / 3-hydroxybutyryl-CoA epimerase / enoyl-CoA isomerase: fadB.
(S)-3-Hydroxybutanoyl-CoA <=> (R)-3-Hydroxybutanoyl-CoA (R03276, EC 5.1.2.3). Catalysed by 3-hydroxyacyl-CoA dehydrogenase / enoyl-CoA hydratase / 3-hydroxybutyryl-CoA epimerase: fadJ; 3-hydroxyacyl-CoA dehydrogenase / enoyl-CoA hydratase / 3-hydroxybutyryl-CoA epimerase / enoyl-CoA isomerase: fadB.
4-Hydroxybutanoic acid <=> Succinate semialdehyde. 4-Hydroxybutanoic acid + NAD+ <=> Succinate semialdehyde + NADH + H+ (R01644, EC 1.1.1.61). Catalysed by 4-hydroxybutyrate dehydrogenase / sulfolactaldehyde 3-reductase: AFK63_18745.
meso-2,3-Butanediol <=> (R)-Acetoin. meso-2,3-Butanediol + NAD+ <=> (R)-Acetoin + NADH + H+ (R10505, EC 1.1.1.-). Catalysed by meso-butanediol dehydrogenase / (S,S)-butanediol dehydrogenase / diacetyl reductase: AFK63_04230; meso-butanediol dehydrogenase / (S,S)-butanediol dehydrogenase / diacetyl reductase: AFK63_08940.
